One subsystem of EMBL GEMs Richelia intracellularis HH01, a genome-scale metabolic model of Richelia intracellularis HH01: 4 reactions.
The model file names no subsystems; reactions are grouped by the subsystem or pathway that their identifiers have in BiGG, VMH, KEGG or MetaCyc, so a group may be only a fragment of its pathway.

reaction | equation | compartment | EC | gene rule | PMID
Galactosyltransferase LPS O antigen biosynthesis | Undecaprenyl phosphate + UDPgalactose => UMP + Undecaprenyl-diphosphate-galactose | cytosol | - | - | -
Rhamnosyl transferase LPS O antigen biosynthesis | DTDP-L-rhamnose + Undecaprenyl-diphosphate-galactose => DTDP + H+ + Undecaprenyl-diphosphate-galactose-rhamnose | cytosol | - | - | -
Mannosyl transferase LPS O antigen biosynthesis | GDP-D-mannose + Undecaprenyl-diphosphate-galactose-rhamnose => GDP + H+ + Undecaprenyl-diphosphate-galactose-rhamnose-mannose | cytosol | - | - | -
Abequosyl transferase LPS O antigen biosynthesis | Undecaprenyl-diphosphate-galactose-rhamnose-mannose + CDP-abequose => CDP + H+ + Undecaprenyl diphosphate galactose-rhamnose-mannose-abequose | cytosol | - | - | -

Subsystem: Lipopolysaccharide Biosynthesis / Recycling